Solute transport > carrier-mediated transport > DMT superfamily
Amborella trichopoda, MapMan bin assignment (PLAZA 5.0)

Identifier: 24.2.1
Parent bin: Solute transport > carrier-mediated transport
Child terms with annotated genes: Solute transport > carrier-mediated transport > DMT superfamily > NST-TPT group (34); Solute transport > carrier-mediated transport > DMT superfamily > nucleobase cation transporter (UPS) (2); Solute transport > carrier-mediated transport > DMT superfamily > glutathione transporter (CLT) (2); Solute transport > carrier-mediated transport > DMT superfamily > solute transporter (NIPA) (7); Solute transport > carrier-mediated transport > DMT superfamily > solute transporter (UmamiT) (54); Solute transport > carrier-mediated transport > DMT superfamily > organic cation transporter (PUP) (8); Solute transport > carrier-mediated transport > DMT superfamily > solute transporter (TPPT) (4)

Solute transport > carrier-mediated transport > DMT superfamily > NST-TPT group (34):
- ATR0782G049
- ATR0810G243
- ATR1159G088
- ATR0048G017
- ATR0757G123
- ATR0118G022
- ATR0782G014
- ATR1127G012
- ATR0626G198
- ATR0743G220
- ATR1091G082
- ATR0580G193
- ATR0721G091
- ATR0618G217
- ATR1120G173
- ATR1098G054
- ATR1134G100
- ATR0075G018
- ATR0057G016
- ATR0605G203
- ATR0691G299
- ATR0796G272
- ATR0767G208
- ATR1127G236
- ATR1136G005
- ATR0829G124
- ATR0564G448
- ATR0752G048
- ATR0757G080
- ATR1136G027
- ATR0800G095
- ATR0602G214
- ATR0064G097
- ATR0326G021

Solute transport > carrier-mediated transport > DMT superfamily > nucleobase cation transporter (UPS) (2):
- ATR0767G203
- ATR0064G046

Solute transport > carrier-mediated transport > DMT superfamily > glutathione transporter (CLT) (2):
- ATR0499G012
- ATR0767G127

Solute transport > carrier-mediated transport > DMT superfamily > solute transporter (NIPA) (7):
ATR0003G027, ATR0152G003, ATR0561G001, ATR0582G225, ATR0721G072, ATR0789G137, ATR0810G050

Solute transport > carrier-mediated transport > DMT superfamily > solute transporter (UmamiT) (54):
ATR0006G020, ATR0006G023, ATR0006G042, ATR0006G048, ATR0006G061, ATR0006G065, ATR0006G081, ATR0006G084, ATR0088G020, ATR0124G053, ATR0307G107, ATR0307G130, ATR0317G047, ATR0332G074, ATR0332G086, ATR0568G142, ATR0579G002, ATR0579G021, ATR0579G043, ATR0579G099, ATR0579G125, ATR0579G127, ATR0579G148, ATR0580G286, ATR0580G341,
ATR0580G400, ATR0584G101, ATR0680G027, ATR0681G075, ATR0691G136, ATR0691G185, ATR0712G017, ATR0712G024, ATR0712G046, ATR0712G077, ATR0712G081, ATR0712G095, ATR0712G131, ATR0712G137, ATR0712G140, ATR0712G154, ATR0712G157, ATR0712G166, ATR0743G066, ATR0820G056, ATR0820G176, ATR0820G186, ATR0820G220, ATR0820G236, ATR1128G019,
ATR1128G024, ATR1128G084, ATR1149G056, ATR1149G110

Solute transport > carrier-mediated transport > DMT superfamily > organic cation transporter (PUP) (8):
- ATR0022G014
- ATR0022G024
- ATR0022G032
- ATR0022G049
- ATR0665G465
- ATR0737G046
- ATR0739G199
- ATR0898G001

Solute transport > carrier-mediated transport > DMT superfamily > solute transporter (TPPT) (4):
- ATR0736G069
- ATR0743G242
- ATR0580G445
- ATR0767G156
